Predicted complex CGGBP1-PPARGC1B-SPIN4-TOPORS and others
Organism: Homo sapiens
Complex Portal accession: CPX-26245

Components:
SPIN4 (Spindlin-4, UniProt Q56A73)
PPARGC1B (Peroxisome proliferator-activated receptor gamma coactivator 1-beta, UniProt Q86YN6)
TRPM3 (Transient receptor potential cation channel subfamily M member 3, UniProt Q9HCF6)
TOPORS (E3 ubiquitin-protein ligase Topors, UniProt Q9NS56)
CGGBP1 (CGG triplet repeat-binding protein 1, UniProt Q9UFW8)

Evidence: machine learning method evidence used in automatic assertion (ECO:0008004)